Organism: Vaccinium macrocarpon
Source: MapMan bin assignment (PLAZA 5.0)

A1 (15):
vmacro23174, vmacro03938, vmacro14429, vmacro14870, vmacro17836, vmacro00033, vmacro02411, vmacro14430, vmacro04142, vmacro15404, vmacro14428, vmacro17837, vmacro13498, vmacro03940, vmacro03939

A2 (26):
vmacro02575, vmacro04459, vmacro04460, vmacro04461, vmacro04462, vmacro04875, vmacro05321, vmacro10815, vmacro10816, vmacro11220, vmacro14919, vmacro15816, vmacro17440, vmacro17929, vmacro17941, vmacro17943, vmacro20773, vmacro20774, vmacro20775, vmacro21544, vmacro21545, vmacro21546, vmacro21552, vmacro22290, vmacro22571,
vmacro22856

C (5):
vmacro13572, vmacro21109, vmacro02968, vmacro04031, vmacro19122

D (6):
vmacro20978 vmacro16991 vmacro18988 vmacro20563 vmacro08104 vmacro05181

MapMan bin: Lipid metabolism > lipid degradation > phospholipase activities
Identifier: 5.7.2
Parent bin: Lipid metabolism > lipid degradation
Child terms with annotated genes: Lipid metabolism > lipid degradation > phospholipase activities > phospholipase A1 activities (15); Lipid metabolism > lipid degradation > phospholipase activities > phospholipase A2 activities (26); Lipid metabolism > lipid degradation > phospholipase activities > phospholipase C activities (5); Lipid metabolism > lipid degradation > phospholipase activities > phospholipase D activities (6)
